Tmem212
Organism: Rattus norvegicus (translated from human by orthology)
Evidence: text mining, prediction, high-throughput screens or automatic expansion of pathway diagrams; not curated as such by hand
Identifier: A0A8I6A9Z3

Text-mined or predicted regulation:
- Transcription factors without a cited paper, each regulates transcription of Tmem212: A0A8I5ZMQ8, Gata2, Gata3, Hnf4a, Prdm14, Spi1, Tal1, Tfap2c [PAZAR, DoRothEA confidence D]; A6IXY6, A6K7B1, Ep300, Jun [ENCODE-proximal]; A6JX14, Adnp, Etv4, Sox13 [ReMap, DoRothEA confidence D]; Fos, Foxa1 [ENCODE-proximal, PAZAR, DoRothEA confidence D]